AGORA2 Bacillus pseudomycoides 219298: Nucleotide salvage pathway
Organism: Bacillus pseudomycoides 219298
4 reactions and 5 genes.

1. Adenine Phosphoribosyltransferase (ADPT), EC 2.4.2.7, 2.4.2.8
   Adenine + 5-Phospho-alpha-D-ribose 1-diphosphate => AMP + Diphosphate  (cytosol)
   Genes: Bacillus_pseudomycoides_219298__.RAST.CDS.1581
   Rhea 16612; KEGG R00190; MetaNetX MNXR95482

2. Guanine Phosphoribosyltransferase (GUAPRT), EC 2.4.2.22, 2.4.2.7, 2.4.2.8
   Guanine + 5-Phospho-alpha-D-ribose 1-diphosphate => GMP + Diphosphate  (cytosol)
   Genes: Bacillus_pseudomycoides_219298__.RAST.CDS.2005 or Bacillus_pseudomycoides_219298__.RAST.CDS.2736
   Rhea 25427; KEGG R01229; MetaNetX MNXR100409

3. Hypoxanthine Phosphoribosyltransferase (Hypoxanthine) (HXPRT), EC 2.4.2.8
   Hypoxanthine + 5-Phospho-alpha-D-ribose 1-diphosphate => IMP + Diphosphate  (cytosol)
   Genes: Bacillus_pseudomycoides_219298__.RAST.CDS.2736 or Bacillus_pseudomycoides_219298__.RAST.CDS.2005
   Rhea 17976; KEGG R01132; MetaNetX MNXR100752

4. uracil phosphoribosyltransferase (UPPRT), EC 2.4.2.9
   5-Phospho-alpha-D-ribose 1-diphosphate + uracil => Diphosphate + UMP  (cytosol)
   Genes: Bacillus_pseudomycoides_219298__.RAST.CDS.1044 and (Bacillus_pseudomycoides_219298__.RAST.CDS.2501 or Bacillus_pseudomycoides_219298__.RAST.CDS.1044)
   KEGG R00966; MetaNetX MNXR105142